Organism: Gemmatimonadaceae bacterium strain 138, genome GCA_030623315.1 (Other_Bacteria); 7 of 12 orthologous groups of one pathway present.

- RlmH, 23S rRNA pseudoU1915 N3-methylase RlmH (COG1576; EC 2.1.1.177): Strain138_001430 (WKW12150.1, 155 aa)
  pseudouridine(1915) in 23S rRNA + S-adenosyl-L-methionine = N(3)-methylpseudouridine(1915) in 23S rRNA + S-adenosyl-L-homocysteine + H(+)
- RlmK, 23S rRNA G2069 N7-methylase RlmK or C1962 C5-methylase RlmI (COG1092; EC 2.1.1.264): Strain138_000465 (WKW11230.1, 390 aa)
  guanosine(2069) in 23S rRNA + S-adenosyl-L-methionine = N(2)-methylguanosine(2069) in 23S rRNA + S-adenosyl-L-homocysteine + H(+)
- RlmL, 23S rRNA G2445 N2-methylase RlmL (COG0116; EC 2.1.1.173): Strain138_000206 (WKW10973.1, 390 aa)
  guanosine(2445) in 23S rRNA + S-adenosyl-L-methionine = N(2)-methylguanosine(2445) in 23S rRNA + S-adenosyl-L-homocysteine + H(+)
- RlmN, 23S rRNA A2503 and tRNA A37 adenine C2-methylase RlmN (COG0820; EC 2.1.1.192): Strain138_001592 (WKW12308.1, 357 aa)
  (1) adenosine(2503) in 23S rRNA + 2 reduced [2Fe-2S]-[ferredoxin] + 2 S-adenosyl-L-methionine = 2-methyladenosine(2503) in 23S rRNA + 5'-deoxyadenosine + L-methionine + 2 oxidized [2Fe-2S]-[ferredoxin] + S-adenosyl-L-homocysteine. (2) adenosine(37) in tRNA + 2 reduced [2Fe-2S]-[ferredoxin] + 2 S-adenosyl-L-methionine = 2-methyladenosine(37) in tRNA + 5'-deoxyadenosine + L-methionine + 2 oxidized [2Fe-2S]-[ferredoxin] + S-adenosyl-L-homocysteine
- RlhA, 23S rRNA C2501 and tRNA U34 5'-hydroxylation protein RlhA/YrrN/YrrO (COG0826): Strain138_001565 (WKW12281.1, 828 aa)
- RluA, 23S rRNA- or tRNA-specific pseudouridine synthase RluA (COG0564; EC 5.4.99.28;EC 5.4.99.29): Strain138_001246 (WKW11975.1, 332 aa)
  uridine(32) in tRNA = pseudouridine(32) in tRNA; uridine(746) in 23S rRNA = pseudouridine(746) in 23S rRNA
- YhaM, 23S rRNA maturation 3'-5' exoribonuclease YhaM (COG3481): Strain138_000078 (WKW10846.1, 326 aa)
Not found in this genome: RlmE (COG0293), RlmF (COG3129), RlmJ (COG2961), RlmM (COG2933), MrnC (COG1939)

Pathway or system: 23S rRNA modification.
